# Solute transport > carrier-mediated transport > glycerate:glycolate transporter (PLGG1)

Organism: Actinidia chinensis
Source: MapMan bin assignment (PLAZA 5.0)

Genes assigned to this bin (2):
- Actinidia01339
- Actinidia27272

Identifier: 24.2.18
Parent bin: Solute transport > carrier-mediated transport
